L-proline biosynthesis in Flagellimonas hadalis

Class: Amino-acid biosynthesis. Proteins placed by automatic annotation (unreviewed entries).

Sub-pathway: L-glutamate 5-semialdehyde from L-glutamate
Step 1 of 2: glutamate 5-kinase (EC 2.7.2.11). Genes: proB (FOT42_007810, A0A5N5IQY0)
  L-glutamate + ATP = L-glutamyl 5-phosphate + ADP [RHEA:14877]
Step 2 of 2: glutamate-5-semialdehyde dehydrogenase (EC 1.2.1.41). Genes: proA (FOT42_007815, A0A5N5IV56)
  L-glutamate 5-semialdehyde + phosphate + NADP(+) = L-glutamyl 5-phosphate + NADPH + H(+) [RHEA:19541]

Sub-pathway: L-proline from L-glutamate 5-semialdehyde
Step 1 of 1: pyrroline-5-carboxylate reductase (EC 1.5.1.2). Genes: proC (FOT42_007805, A0A5N5IQY1)
  L-proline + NAD(+) = (S)-1-pyrroline-5-carboxylate + NADH + 2 H(+) [RHEA:14105]
  L-proline + NADP(+) = (S)-1-pyrroline-5-carboxylate + NADPH + 2 H(+) [RHEA:14109]
Step 1 of 1: pyrroline-5-carboxylate reductase (EC 1.5.1.2). Genes: proC (FOT42_008100, A0A5N5IPP1)
  L-proline + NADP(+) = (S)-1-pyrroline-5-carboxylate + NADPH + 2 H(+) [RHEA:14109]
  L-proline + NAD(+) = (S)-1-pyrroline-5-carboxylate + NADH + 2 H(+) [RHEA:14105]

Not placed at a step:
Other members. Genes: rocD (FOT42_014575, A0A5N5IMQ0)
